Organism: Alloalcanivorax dieselolei B5. Proteins placed by automatic annotation (unreviewed entries).

Sub-pathway: (S)-allantoin from urate
Step 3 of 3: 2-oxo-4-hydroxy-4-carboxy-5-ureidoimidazoline decarboxylase (EC 4.1.1.97). Genes: B5T_03913 (K0CID1)
  5-hydroxy-2-oxo-4-ureido-2,5-dihydro-1H-imidazole-5-carboxylate + H(+) = (S)-allantoin + CO2 [RHEA:26301]

Pathway: urate degradation (purine metabolism) in Alloalcanivorax dieselolei B5.
